Fatty acid degradation - Kwoniella pini
KEGG pathway kpin00071
Organism: Kwoniella pini (Eukaryotes > Fungi > Basidiomycetes > Tremellomycetes)
Derived from the reference map by orthology, which does not show that the pathway is active here.
Class: Metabolism > Lipid metabolism

[beta-Oxidation (module M00087, complete in this genome)]
(1) Palmitoyl-CoA => trans-Hexadec-2-enoyl-CoA. Palmitoyl-CoA + FAD <=> trans-Hexadec-2-enoyl-CoA + FADH2 (R01279, EC 1.3.3.6, 1.3.8.7). Catalysed by acyl-CoA oxidase: I206_105171 (30172288); acyl-CoA dehydrogenase: I206_100769 (30168928), I206_101935 (30175343).
(2) trans-Hexadec-2-enoyl-CoA <=> (S)-3-Hydroxyhexadecanoyl-CoA. (S)-3-Hydroxyhexadecanoyl-CoA <=> trans-Hexadec-2-enoyl-CoA + H2O (R04738, EC 4.2.1.17). Catalysed by enoyl-CoA hydratase: I206_103821 (30176142).
(3) (S)-3-Hydroxyhexadecanoyl-CoA <=> 3-Oxopalmitoyl-CoA. (S)-3-Hydroxyhexadecanoyl-CoA + NAD+ <=> 3-Oxopalmitoyl-CoA + NADH + H+ (R04737, EC 1.1.1.35). Catalysed by 3-hydroxyacyl-CoA dehydrogenase: I206_106014 (30173206).
(4) 3-Oxopalmitoyl-CoA <=> Tetradecanoyl-CoA + Acetyl-CoA. Tetradecanoyl-CoA + Acetyl-CoA <=> CoA + 3-Oxopalmitoyl-CoA (R03991, EC 2.3.1.16). Catalysed by acetyl-CoA acyltransferase 2: I206_101252 (30168439); acetyl-CoA acyltransferase 1: I206_101196 (30168496).
(5) Tetradecanoyl-CoA => trans-Tetradec-2-enoyl-CoA. Tetradecanoyl-CoA + FAD <=> trans-Tetradec-2-enoyl-CoA + FADH2 (R03990, EC 1.3.3.6, 1.3.8.7). Catalysed by acyl-CoA oxidase: I206_105171; acyl-CoA dehydrogenase: I206_100769, I206_101935.
(6) trans-Tetradec-2-enoyl-CoA <=> (S)-3-Hydroxytetradecanoyl-CoA. (S)-3-Hydroxytetradecanoyl-CoA <=> trans-Tetradec-2-enoyl-CoA + H2O (R04740, EC 4.2.1.17). Catalysed by enoyl-CoA hydratase: I206_103821.
(7) (S)-3-Hydroxytetradecanoyl-CoA <=> 3-Oxotetradecanoyl-CoA. (S)-3-Hydroxytetradecanoyl-CoA + NAD+ <=> 3-Oxotetradecanoyl-CoA + NADH (R04739, EC 1.1.1.35). Catalysed by 3-hydroxyacyl-CoA dehydrogenase: I206_106014.
(8) 3-Oxotetradecanoyl-CoA <=> Lauroyl-CoA + Acetyl-CoA. Lauroyl-CoA + Acetyl-CoA <=> CoA + 3-Oxotetradecanoyl-CoA (R03858, EC 2.3.1.16). Catalysed by acetyl-CoA acyltransferase 2: I206_101252; acetyl-CoA acyltransferase 1: I206_101196.
(9) Lauroyl-CoA => 2-trans-Dodecenoyl-CoA. Lauroyl-CoA + FAD <=> 2-trans-Dodecenoyl-CoA + FADH2 (R03857, EC 1.3.3.6, 1.3.8.7). Catalysed by acyl-CoA oxidase: I206_105171; acyl-CoA dehydrogenase: I206_100769, I206_101935.
(10) 2-trans-Dodecenoyl-CoA <=> (S)-3-Hydroxydodecanoyl-CoA. (S)-3-Hydroxydodecanoyl-CoA <=> 2-trans-Dodecenoyl-CoA + H2O (R04170, EC 4.2.1.17). Catalysed by enoyl-CoA hydratase: I206_103821.
(11) (S)-3-Hydroxydodecanoyl-CoA <=> 3-Oxododecanoyl-CoA. (S)-3-Hydroxydodecanoyl-CoA + NAD+ <=> 3-Oxododecanoyl-CoA + NADH + H+ (R04741, EC 1.1.1.35). Catalysed by 3-hydroxyacyl-CoA dehydrogenase: I206_106014.
(12) 3-Oxododecanoyl-CoA <=> Decanoyl-CoA + Acetyl-CoA. Decanoyl-CoA + Acetyl-CoA <=> CoA + 3-Oxododecanoyl-CoA (R04742, EC 2.3.1.16). Catalysed by acetyl-CoA acyltransferase 2: I206_101252; acetyl-CoA acyltransferase 1: I206_101196.
(13) Decanoyl-CoA => trans-Dec-2-enoyl-CoA. Decanoyl-CoA + FAD <=> trans-Dec-2-enoyl-CoA + FADH2 (R04754, EC 1.3.3.6, 1.3.8.7). Catalysed by acyl-CoA oxidase: I206_105171; acyl-CoA dehydrogenase: I206_100769, I206_101935.
(14) trans-Dec-2-enoyl-CoA <=> (S)-Hydroxydecanoyl-CoA. (S)-Hydroxydecanoyl-CoA <=> trans-Dec-2-enoyl-CoA + H2O (R04744, EC 4.2.1.17). Catalysed by enoyl-CoA hydratase: I206_103821.
(15) (S)-Hydroxydecanoyl-CoA <=> 3-Oxodecanoyl-CoA. (S)-Hydroxydecanoyl-CoA + NAD+ <=> 3-Oxodecanoyl-CoA + NADH + H+ (R04743, EC 1.1.1.35). Catalysed by 3-hydroxyacyl-CoA dehydrogenase: I206_106014.
(16) 3-Oxodecanoyl-CoA <=> Octanoyl-CoA + Acetyl-CoA. Octanoyl-CoA + Acetyl-CoA <=> CoA + 3-Oxodecanoyl-CoA (R03778, EC 2.3.1.16). Catalysed by acetyl-CoA acyltransferase 2: I206_101252; acetyl-CoA acyltransferase 1: I206_101196.
(17) Octanoyl-CoA => trans-Oct-2-enoyl-CoA. Octanoyl-CoA + FAD <=> trans-Oct-2-enoyl-CoA + FADH2 (R03777, EC 1.3.3.6, 1.3.8.7). Catalysed by acyl-CoA oxidase: I206_105171; acyl-CoA dehydrogenase: I206_100769, I206_101935.
(18) trans-Oct-2-enoyl-CoA <=> (S)-3-Hydroxyoctanoyl-CoA. (S)-3-Hydroxyoctanoyl-CoA <=> trans-Oct-2-enoyl-CoA + H2O (R04746, EC 4.2.1.17). Catalysed by enoyl-CoA hydratase: I206_103821.
(19) (S)-3-Hydroxyoctanoyl-CoA <=> 3-Oxooctanoyl-CoA. (S)-3-Hydroxyoctanoyl-CoA + NAD+ <=> 3-Oxooctanoyl-CoA + NADH + H+ (R04745, EC 1.1.1.35). Catalysed by 3-hydroxyacyl-CoA dehydrogenase: I206_106014.
(20) 3-Oxooctanoyl-CoA <=> Hexanoyl-CoA + Acetyl-CoA. Hexanoyl-CoA + Acetyl-CoA <=> CoA + 3-Oxooctanoyl-CoA (R04747, EC 2.3.1.16). Catalysed by acetyl-CoA acyltransferase 2: I206_101252; acetyl-CoA acyltransferase 1: I206_101196.
(21) Hexanoyl-CoA => trans-Hex-2-enoyl-CoA. Hexanoyl-CoA + FAD <=> trans-Hex-2-enoyl-CoA + FADH2 (R04751, EC 1.3.3.6, 1.3.8.5, 1.3.8.7). Catalysed by acyl-CoA oxidase: I206_105171; acyl-CoA dehydrogenase: I206_100769, I206_101935; short-chain 2-methylacyl-CoA dehydrogenase: I206_104907 (30170816).
(22) trans-Hex-2-enoyl-CoA <=> (S)-Hydroxyhexanoyl-CoA. (S)-Hydroxyhexanoyl-CoA <=> trans-Hex-2-enoyl-CoA + H2O (R04749, EC 4.2.1.17). Catalysed by enoyl-CoA hydratase: I206_103821.
(23) (S)-Hydroxyhexanoyl-CoA <=> 3-Oxohexanoyl-CoA. (S)-Hydroxyhexanoyl-CoA + NAD+ <=> 3-Oxohexanoyl-CoA + NADH + H+ (R04748, EC 1.1.1.35). Catalysed by 3-hydroxyacyl-CoA dehydrogenase: I206_106014.
(24) 3-Oxohexanoyl-CoA <=> Butanoyl-CoA + Acetyl-CoA. Acetyl-CoA + Butanoyl-CoA <=> CoA + 3-Oxohexanoyl-CoA (R01177, EC 2.3.1.16, 2.3.1.9). Catalysed by acetyl-CoA C-acetyltransferase: I206_102388 (30171104); acetyl-CoA acyltransferase 2: I206_101252; acetyl-CoA acyltransferase 1: I206_101196.
(25) Butanoyl-CoA => Crotonoyl-CoA. Butanoyl-CoA + FAD <=> FADH2 + Crotonoyl-CoA (R01175, EC 1.3.3.6, 1.3.8.7). Catalysed by acyl-CoA oxidase: I206_105171; acyl-CoA dehydrogenase: I206_100769, I206_101935; short-chain 2-methylacyl-CoA dehydrogenase: I206_104907.
(26) Crotonoyl-CoA <=> (S)-3-Hydroxybutanoyl-CoA. (S)-3-Hydroxybutanoyl-CoA <=> Crotonoyl-CoA + H2O (R03026, EC 4.2.1.17). Catalysed by enoyl-CoA hydratase: I206_103821.
(27) (S)-3-Hydroxybutanoyl-CoA <=> Acetoacetyl-CoA. (S)-3-Hydroxybutanoyl-CoA + NAD+ <=> Acetoacetyl-CoA + NADH + H+ (R01975, EC 1.1.1.35). Catalysed by 3-hydroxyacyl-CoA dehydrogenase: I206_106014.
(28) Acetoacetyl-CoA <=> Acetyl-CoA. 2 Acetyl-CoA <=> CoA + Acetoacetyl-CoA (R00238, EC 2.3.1.16, 2.3.1.9). Catalysed by acetyl-CoA C-acetyltransferase: I206_102388; acetyl-CoA acyltransferase 2: I206_101252; acetyl-CoA acyltransferase 1: I206_101196.

[Further reactions]
* Hexadecanoic acid <=> Palmitoyl-CoA. ATP + Hexadecanoic acid + CoA <=> AMP + Palmitoyl-CoA + Diphosphate (R01280, EC 6.2.1.3). Catalysed by long-chain-fatty-acid---CoA ligase: I206_100334 (30169360), I206_103881 (30172915), I206_102259 (30175998).
* Glutaryl-CoA => Crotonoyl-CoA. Glutaryl-CoA + FAD <=> FADH2 + Crotonoyl-CoA + CO2 (R02487, EC 1.3.8.6). Catalysed by glutaryl-CoA dehydrogenase: I206_107694 (30174397).
* Primary alcohol <=> Aldehyde. Primary alcohol + NAD+ <=> Aldehyde + NADH + H+ (R00623, EC 1.1.1.1). Catalysed by S-(hydroxymethyl)glutathione dehydrogenase / alcohol dehydrogenase: I206_103008 (30170355); alcohol dehydrogenase, propanol-preferring: I206_105256 (30172204), I206_104317 (30172474).
* Aldehyde <=> Fatty acid. Aldehyde + NAD+ + H2O <=> Fatty acid + NADH + H+ (R00631, EC 1.2.1.3). Catalysed by aldehyde dehydrogenase (NAD+): I206_104517 (30170417), I206_107240 (30173584), I206_106741 (30175740); aldehyde dehydrogenase family 7 member A1: I206_106391 (30175564).

[Modules complete in this genome]
* beta-Oxidation, acyl-CoA synthesis (M00086)
* beta-Oxidation (M00087)
